Pathway: Ubiquinone and other terpenoid-quinone biosynthesis - Kibdelosporangium phytohabitans
KEGG pathway kphy00130
Organism: Kibdelosporangium phytohabitans (Prokaryotes > Bacteria > Actinomycetota > Kibdelosporangium)
Projected from a reference pathway through KEGG orthologs, so not all of it need apply to this organism.
Class: Metabolism > Metabolism of cofactors and vitamins

Ubiquinone (UQ), also called coenzyme Q, and plastoquinone (PQ) are electron carriers in oxidative phosphorylation and photosynthesis, respectively. The quinoid nucleus of ubiquinone is derived from the shikimate pathway; 4-hydroxybenzoate is directly formed from chorismate in bacteria, while it can be formed from either chorismate or tyrosine in yeast. The following biosynthesis of terpenoid moiety involves reactions of prenylation, decarboxylation, and three hydroxylations alternating with three methylations. The order of these reactions are somewhat different between bacteria and yeast. Phylloquinone (vitamin K1), menaquinone (vitamin K2), and tocopherol (vitamin E) are fat-soluble vitamins. Phylloquinone is a compound present in all photosynthetic plants serving as a cofactor for photosystem I-mediated electron transport. Menaquinone is an obligatory component of the electron-transfer pathway in bacteria.

## Menaquinone biosynthesis, chorismate (+ polyprenyl-PP) => menaquinol (module M00116, partly present)
(1) Chorismate <=> Isochorismate (R01717, EC 5.4.4.2). Catalysed by isochorismate synthase: AOZ06_03495, AOZ06_18265; menaquinone-specific isochorismate synthase: AOZ06_22325.
(2) Isochorismate => 2-Succinyl-5-enolpyruvyl-6-hydroxy-3-cyclohexene-1-carboxylate. Isochorismate + 2-Oxoglutarate <=> 2-Succinyl-5-enolpyruvyl-6-hydroxy-3-cyclohexene-1-carboxylate + CO2 (R08165, EC 2.2.1.9). Catalysed by 2-succinyl-5-enolpyruvyl-6-hydroxy-3-cyclohexene-1-carboxylate synthase: AOZ06_22330, AOZ06_50330.
(3) 2-Succinyl-5-enolpyruvyl-6-hydroxy-3-cyclohexene-1-carboxylate => (1R,6R)-6-Hydroxy-2-succinylcyclohexa-2,4-diene-1-carboxylate. Reaction R08166. No gene is listed for this step.
(4) (1R,6R)-6-Hydroxy-2-succinylcyclohexa-2,4-diene-1-carboxylate => 2-Succinylbenzoate. 2-Succinylbenzoate + H2O <=> (1R,6R)-6-Hydroxy-2-succinylcyclohexa-2,4-diene-1-carboxylate (R04031, EC 4.2.1.113). Catalysed by o-succinylbenzoate synthase: AOZ06_10845, AOZ06_22000, AOZ06_22735, AOZ06_25595, AOZ06_38560.
(5) 2-Succinylbenzoate => 2-Succinylbenzoyl-CoA. ATP + 2-Succinylbenzoate + CoA <=> AMP + Diphosphate + 2-Succinylbenzoyl-CoA (R04030, EC 6.2.1.26). Catalysed by o-succinylbenzoate---CoA ligase: AOZ06_50340.
(6) 2-Succinylbenzoyl-CoA <=> 1,4-Dihydroxy-2-naphthoyl-CoA. 2-Succinylbenzoyl-CoA <=> 1,4-Dihydroxy-2-naphthoyl-CoA + H2O (R07263, EC 4.1.3.36). Catalysed by naphthoate synthase: AOZ06_50335.
(7) 1,4-Dihydroxy-2-naphthoyl-CoA => 1,4-Dihydroxy-2-naphthoate. Reaction R07262. No gene is listed for this step.
(8) 1,4-Dihydroxy-2-naphthoate + all-trans-Polyprenyl diphosphate => Demethylmenaquinol. all-trans-Polyprenyl diphosphate + 1,4-Dihydroxy-2-naphthoate <=> Demethylmenaquinol + Diphosphate + CO2 (R10757, EC 2.5.1.74). Catalysed by 1,4-dihydroxy-2-naphthoate polyprenyltransferase: AOZ06_50355.
(9) Demethylmenaquinol => Menaquinol. Demethylmenaquinol + S-Adenosyl-L-methionine <=> Menaquinol + S-Adenosyl-L-homocysteine (R09736, EC 2.1.1.163). Catalysed by demethylmenaquinone methyltransferase / 2-methoxy-6-polyprenyl-1,4-benzoquinol methylase: AOZ06_50290.

## Further reactions
* 2-Methoxy-6-all-trans-polyprenyl-1,4-benzoquinol => 5-Methoxy-2-methyl-3-(all-trans-polyprenyl)benzene-1,4-diol. S-Adenosyl-L-methionine + 2-Methoxy-6-all-trans-polyprenyl-1,4-benzoquinol <=> S-Adenosyl-L-homocysteine + 5-Methoxy-2-methyl-3-(all-trans-polyprenyl)benzene-1,4-diol (R09737, EC 2.1.1.201). Catalysed by demethylmenaquinone methyltransferase / 2-methoxy-6-polyprenyl-1,4-benzoquinol methylase: AOZ06_50290.
* 4-Hydroxy-3-polyprenylbenzoate => 2-Polyprenylphenol. 2-Polyprenylphenol + CO2 <=> 4-Hydroxy-3-polyprenylbenzoate (R04985, EC 4.1.1.98). Catalysed by flavin prenyltransferase: AOZ06_22075.
* 6-Amino-6-deoxyfutalosine => Futalosine. 6-Amino-6-deoxyfutalosine + H2O <=> Futalosine + Ammonia (R10695, EC 3.5.4.40). Catalysed by aminodeoxyfutalosine deaminase: AOZ06_14325.
* Phylloquinone => Phylloquinol. Phylloquinone + NADH + H+ <=> Phylloquinol + NAD+ (R03816, EC 1.6.5.2). Catalysed by NAD(P)H dehydrogenase (quinone): AOZ06_21635, AOZ06_24620; NAD(P)H dehydrogenase (quinone): AOZ06_03460, AOZ06_40880.
* Menaquinone => Menaquinol. Menaquinone + H+ + NADH <=> Menaquinol + NAD+ (R02964, EC 1.6.5.2). Catalysed by NAD(P)H dehydrogenase (quinone): AOZ06_21635, AOZ06_24620; NAD(P)H dehydrogenase (quinone): AOZ06_03460, AOZ06_40880.
* 3-(4-Hydroxyphenyl)pyruvate => Homogentisate. 3-(4-Hydroxyphenyl)pyruvate + Oxygen <=> Homogentisate + CO2 (R02521, EC 1.13.11.27). Catalysed by 4-hydroxyphenylpyruvate dioxygenase: AOZ06_06245.
* 2-Polyprenyl-6-methoxy-1,4-benzoquinone + S-Adenosyl-L-methionine <=> 2-Polyprenyl-3-methyl-6-methoxy-1,4-benzoquinone + S-Adenosyl-L-homocysteine (R08774). Catalysed by demethylmenaquinone methyltransferase / 2-methoxy-6-polyprenyl-1,4-benzoquinol methylase: AOZ06_50290.

## Compounds on the reference map, across all species
L-Tyrosine; 4-Hydroxybenzoate; p-Coumaroyl-CoA; Chorismate; Geranyl diphosphate; Geranylgeranyl diphosphate; Ubiquinol; trans-Cinnamate; Homogentisate; 4-Coumarate; Menaquinone; Isochorismate; 3-(4-Hydroxyphenyl)pyruvate; Phylloquinone; alpha-Tocopherol; gamma-Tocopherol; 2-Succinylbenzoate; 4-Hydroxybenzoyl-CoA; 2-Succinylbenzoyl-CoA; Phylloquinol; 1,4-Dihydroxy-2-naphthoate; (R)-3-(4-Hydroxyphenyl)lactate; 4-(beta-D-Glucosyloxy)benzoate; all-trans-Nonaprenyl diphosphate; Phytyl diphosphate; 2-Polyprenylphenol; (1R,6R)-6-Hydroxy-2-succinylcyclohexa-2,4-diene-1-carboxylate; Menaquinol; all-trans-Polyprenyl diphosphate; 4-Hydroxy-3-polyprenylbenzoate; Vitamin K1 epoxide; Spirodilactone; Geranylhydroquinone; 2-Phytyl-1,4-naphthoquinone; delta-Tocopherol; beta-Tocopherol; alpha-Tocotrienol; beta-Tocotrienol; gamma-Tocotrienol; delta-Tocotrienol; 1,4-Dihydroxy-2-naphthoyl-CoA; 2-Methyl-6-phytylquinol; 2,3-Dimethyl-5-phytylquinol; 2-Succinyl-5-enolpyruvyl-6-hydroxy-3-cyclohexene-1-carboxylate; Plastoquinol-9; Futalosine; Dehypoxanthine futalosine; Cyclic dehypoxanthine futalosine; 1,4-Dihydroxy-6-naphthoate; Shikonin; 2-Polyprenyl-6-hydroxyphenol; 2-Polyprenyl-6-methoxyphenol; 3,4-Dihydroxy-5-polyprenylbenzoate; 3-Methoxy-4-hydroxy-5-polyprenylbenzoate; 2-Methyl-6-solanyl-1,4-benzoquinol; Geranyl-hydroxybenzoate; 3''-Hydroxy-geranylhydroquinone; Deoxyshikonin; Dihydroechinofuran; Dihydroshikonofuran; Demethylmenaquinol; 2-Methoxy-6-all-trans-polyprenyl-1,4-benzoquinol; 5-Methoxy-2-methyl-3-(all-trans-polyprenyl)benzene-1,4-diol; 2,3-Epoxymenaquinone; 6-Geranylgeranyl-2-methylbenzene-1,4-diol; 6-Geranylgeranyl-2,3-dimethylbenzene-1,4-diol; 3-[(1-Carboxyvinyl)oxy]benzoate; 6-Amino-6-deoxyfutalosine; Demethylphylloquinol; 3-Demethylubiquinol; 2-Carboxy-1,4-naphthoquinone

## Related pathways
* Oxidative phosphorylation; Phenylalanine, tyrosine and tryptophan biosynthesis; Terpenoid backbone biosynthesis
